Organism: Glycine max
Source: MapMan bin assignment (MapMan store resource 533)

Genes assigned to this bin (5):
LOC100791535, LOC100792019, LOC100804352, LOC100805844, LOC100807738

MapMan bin: RNA processing > mRNA silencing > transacting siRNA pathway > stabilization factor (SGS3)
Identifier: 16.5.1.7
Parent bin: RNA processing > mRNA silencing > transacting siRNA pathway
